Organism: Aquilegia coerulea
Source: AcoeruleaCyc enzyme list, placed on PMN pathways by enzyme name (computationally predicted pathway/genome database)

Reactions in order:
1. an sn-glycerol 3-phosphate + H2O => an alcohol + sn-glycerol 3-phosphate + H+ (EC 3.1.4.46)
   enzyme: glycerophosphoryl diester phosphodiesterase, encoded by Aqcoe5G387200, Aqcoe5G217500, Aqcoe2G146800, Aqcoe2G330400, Aqcoe6G130900, Aqcoe6G260800, Aqcoe6G131000, Aqcoe6G130700, Aqcoe6G274800, Aqcoe5G344700, Aqcoe0014s0007, Aqcoe0041s0002, Aqcoe0041s0003, Aqcoe3G158400, Aqcoe6G241000, Aqcoe0086s0002, Aqcoe4G153900, Aqcoe4G285900, Aqcoe4G275300, Aqcoe4G306400, Aqcoe4G160600, Aqcoe3G370700, Aqcoe4G027700, Aqcoe4G279300, Aqcoe4G275700, Aqcoe0009s0004, Aqcoe3G002700, Aqcoe3G440800, Aqcoe7G362100, Aqcoe7G282500
2. an electron-transfer quinone + sn-glycerol 3-phosphate [in] => an electron-transfer quinol + glycerone phosphate [in] (EC 1.1.5.3; location: inner membrane (sensu Gram-negative Bacteria))
   no enzyme is linked to this step in the database

Genes (30): Aqcoe5G387200, Aqcoe5G217500, Aqcoe2G146800, Aqcoe2G330400, Aqcoe6G130900, Aqcoe6G260800, Aqcoe6G131000, Aqcoe6G130700, Aqcoe6G274800, Aqcoe5G344700, Aqcoe0014s0007, Aqcoe0041s0002, Aqcoe0041s0003, Aqcoe3G158400, Aqcoe6G241000, Aqcoe0086s0002, Aqcoe4G153900, Aqcoe4G285900, Aqcoe4G275300, Aqcoe4G306400, Aqcoe4G160600, Aqcoe3G370700, Aqcoe4G027700, Aqcoe4G279300, Aqcoe4G275700, Aqcoe0009s0004, Aqcoe3G002700, Aqcoe3G440800, Aqcoe7G362100, Aqcoe7G282500

Pathway name: glycerophosphodiester degradation

Identifier: PWY-6952
Pathway class: Glycerol Degradation
Linked pathways: glycerone phosphate -> glycolysis I (from glucose 6-phosphate)
Evidence in the reference record: experimental

Summary (from the reference record of this pathway):
Escherichia coli K12 possesses two systems the salvage of glycerophosphoryl diesters, the Glp system and the Ugp system.

In the Glp system, the glpQ gene encodes a periplasmic glycerophosphoryl diester phosphodiesterase (periplasmic GDP) which hydrolyzes deacylated phospholipids to an alcohol and sn-glycerol 3-phosphate. The latter is then transported into the cell by the GlpT transporter. Periplasmic GDP is specific for the glycerophospho- moiety of the substrate, while the alcohol can be any one of several alcohols. This provides the cell with the capability of channeling a wide variety of glycerophosphodiesters into the glpQT-encoded dissimilatory system.

In the Ugp system the diesters are hydrolyzed during transport at the cytoplasmic side of the inner membrane to sn-glycerol 3-phosphate and an alcohol by a cytoplasmic GDP, an enzyme encoded by the ugpQ gene. The Ugp system is induced when the cells are starved for inorganic phospate, which is generates phosphate by the system [PMID 1851953].

In Escherichia coli sn-glycerol 3-phosphate can be further metabolized to glycerone phosphate by either of two membrane-bound enzymes, depending on the growth conditions. The presumed role of this process is the salvage of glycerol and glycerol phosphates generated by the breakdown of phospholipids and triacylglycerol. Under aerobic conditions, a homodimeric aerobic glycerol-3-P dehydrogenase (encoded by the glpD gene) is produced, which can accept either oxygen or nitrate as the electron acceptor [PMID 340460]. Under anaerobic conditions, a different glycerol-3-P dehydrogenase is preferentially expressed. This tri-heteromeric protein complex, which is encoded by the glpACB operon, channels the electrons from sn-glycerol 3-phosphate to either fumarate or nitrate [PMID 3286606].
